A KEGG organism pathway
Organism: Stygiolobus caldivivus (Prokaryotes > Archaea > Thermoproteota > Stygiolobus)
Projected from a reference pathway through KEGG orthologs, so not all of it need apply to this organism.

Reactions
2-Oxoadipate => Glutaryl-CoA. 2-Oxoadipate + CoA + NAD+ <=> Glutaryl-CoA + CO2 + NADH + H+ (R01933, EC 1.2.1.-). Catalysed by dihydrolipoyl dehydrogenase: KN1_03970, KN1_04140, KN1_23580, KN1_26850.
Crotonoyl-CoA => (S)-3-Hydroxybutanoyl-CoA. (S)-3-Hydroxybutanoyl-CoA <=> Crotonoyl-CoA + H2O (R03026, EC 4.2.1.17). Catalysed by enoyl-CoA hydratase: KN1_09220.
Acetoacetyl-CoA => Acetyl-CoA. 2 Acetyl-CoA <=> CoA + Acetoacetyl-CoA (R00238, EC 2.3.1.9). Catalysed by acetyl-CoA C-acetyltransferase: KN1_03100, KN1_09240, KN1_09720, KN1_09730, KN1_25790.

The pathway described above: Tryptophan metabolism - Stygiolobus caldivivus
KEGG pathway csty00380
Class: Metabolism > Amino acid metabolism
